Pathway: Degradation of flavonoids - Blautia liquoris
KEGG pathway bliq00946
Organism: Blautia liquoris (Prokaryotes > Bacteria > Clostridia > Blautia)
Projected from a reference pathway through KEGG orthologs, so not all of it need apply to this organism.
Only part of this genome's gene assignments is listed here.
Class: Metabolism > Biosynthesis of other secondary metabolites

Flavonoids are polyphenolic compounds with the C6-C3-C6 skeleton structure. Natural flavonoids, including their O-glycoside and C-glycoside forms, are synthesized as plant secondary metabolites and thus ubiquitously found in foods of plant origin. Because of the potential health benefits of dietary flavonoids, there has been much interest in characterizing the involvement of gut microbiome and identifying key metabolites and their interactions. For example, equol metabolized from soy products is known to have estrogenic activity.

## Reactions
  Luteolin <=> Eriodictyol (R13069). Catalysed by flavone/flavonol reductase: INP51_10045.
  Apigenin <=> Naringenin (R13066). Catalysed by flavone/flavonol reductase: INP51_10045.
  Daidzin => Daidzein. Daidzin + H2O <=> Daidzein + beta-D-Glucose (R13051, EC 3.2.1.21). Catalysed by beta-glucosidase: INP51_03125, INP51_07305, INP51_10420, INP51_11970.
  Genistin => Genistein. Genistin + H2O <=> Genistein + beta-D-Glucose (R13052, EC 3.2.1.21). Catalysed by beta-glucosidase: INP51_03125, INP51_07305, INP51_10420, INP51_11970.
  Isoquercitrin => Quercetin. Isoquercitrin + H2O <=> Quercetin + beta-D-Glucose (R13065, EC 3.2.1.21). Catalysed by beta-glucosidase: INP51_03125, INP51_07305, INP51_10420, INP51_11970.
  Quercetin <=> Taxifolin (R13067). Catalysed by flavone/flavonol reductase: INP51_10045.
  Taxifolin <=> Alphitonin (R13083). Catalysed by chalcone isomerase: INP51_10035.
  Naringenin 7-O-beta-D-glucoside => Naringenin. Naringenin 7-O-beta-D-glucoside + H2O <=> Naringenin + beta-D-Glucose (R13081, EC 3.2.1.21). Catalysed by beta-glucosidase: INP51_03125, INP51_07305, INP51_10420, INP51_11970.
  Kaempferol <=> Dihydrokaempferol (R13068). Catalysed by flavone/flavonol reductase: INP51_10045.
  Dihydrokaempferol <=> Maesopsin (R13084). Catalysed by chalcone isomerase: INP51_10035.
